Lipopolysaccharide biosynthesis in Rippkaea orientalis PCC 8801
Subsystem of KBase model GCF_000021805.1, a genome-scale metabolic model of Rippkaea orientalis PCC 8801. It holds 18 reactions and 6 genes.
The model file names no subsystems; reactions are grouped by the subsystem or pathway that their identifiers have in BiGG, VMH, KEGG or MetaCyc, so a group may be only a fragment of its pathway.

- UDP-N-acetylglucosamine + H+ + HMA -> UDP-3-O-(beta-hydroxymyristoyl)-N-acetylglucosamine + ACP in the cytosol. (R)-3-Hydroxytetradecanoly-[acyl-carrier-protein]:UDP-N-acetyl-glucosamine 3-O-(3-hydroxytetradecanoyl)transferase (EC 2.3.1.129), encoded by PCC8801_RS08100.
- H2O + UDP-3-O-(beta-hydroxymyristoyl)-N-acetylglucosamine <-> Acetate + UDP-3-O-(beta-hydroxymyristoyl)-D-glucosamine in the cytosol. UDP-3-O-[(3R)-3-hydroxymyristoyl]-N-acetylglucosamine amidohydrolase (EC 3.5.1.108), encoded by PCC8801_RS01745.
- UDP-3-O-(beta-hydroxymyristoyl)-D-glucosamine + HMA -> UDP-2,3-bis(3-hydroxytetradecanoyl)glucosamine + ACP in the cytosol. (3R)-3-hydroxymyristoyl-[acyl-carrier protein]:UDP-3-O-[(3R)-3-hydroxymyristoyl]-alpha-D-glucosamine N-acetyltransferase (EC 2.3.1.191), encoded by PCC8801_RS07370.
- UDP-2,3-bis(3-hydroxytetradecanoyl)glucosamine + Lipid X <-> UDP + Lipid A disaccharide in the cytosol. UDP-2,3-bis(3-hydroxytetradecanoyl)glucosamine:2,3-bis-(3-hydroxytetradecanoyl)-alpha-D-glucosaminyl-1-phosphate 2,3-bis(3-hydroxytetradecanoyl)-glucosaminyltransferase (EC 2.4.1.182), encoded by PCC8801_RS16490 and PCC8801_RS08095.
- ATP + Lipid A disaccharide -> ADP + H+ + Lipid IV(A) in the cytosol. ATP:2,3,2',3'-tetrakis(3-hydroxytetradecanoyl)-D-glucosaminyl-beta-D-1,6-glucosaminyl-alpha-phosphate 4-O'-phosphotransferase (EC 2.7.1.130), no gene assigned.
- CMP-KDO + Lipid IV(A) -> CMP + H+ + KDO-lipid IV(A) in the cytosol. CMP-3-deoxy-D-manno-oct-2-ulosonate:lipid IVA 3-deoxy-D-manno-oct-2-ulosonate transferase (EC 2.4.99.12), no gene assigned.
- CMP-KDO + KDO-lipid IV(A) -> CMP + H+ + kdo2-lipid iva in the cytosol. CMP-3-deoxy-D-manno-oct-2-ulosonate:(KDO)-lipid IVA 3-deoxy-D-manno-oct-2-ulosonate transferase (EC 2.4.99.13), no gene assigned.
- kdo2-lipid iva + Dodecanoyl-ACP -> Lauroyl-KDO2-lipid IV(A) + ACP in the cytosol. Endotoxin Synthesis (lauroyl transferase) (EC 2.3.1.-, 2.3.1.241), no gene assigned.
- Lauroyl-KDO2-lipid IV(A) + Myristoyl-ACP -> kdo2-lipid a + ACP in the cytosol. Endotoxin Synthesis (myristoyl transferase) (EC 2.3.1.-), no gene assigned.
- H2O + UDP-2,3-bis(3-hydroxytetradecanoyl)glucosamine -> 2 H+ + UMP + Lipid X in the cytosol. UDP-2,3-bis[(3R)-3-hydroxymyristoyl]-alpha-D-glucosamine 2,3-bis[(3R)-3-hydroxymyristoyl]-beta-D-glucosaminyl 1-phosphate phosphohydrolase (EC 3.6.1.54), no gene assigned.
- Sedoheptulose7-phosphate -> D-Glycero-D-manno-heptose7-phosphate in the cytosol. D-glycero-beta-D-manno-heptose-7-phosphate aldose-ketose-isomerase (EC 5.3.1.28), no gene assigned.
- ATP + D-Glycero-D-manno-heptose7-phosphate -> ADP + H+ + D-Glycero-D-manno-heptose1-7-bisphosphate in the cytosol. ATP:D-glycero-beta-D-manno-heptose 7-phosphate 1-phosphotransferase (EC 2.7.1.167), no gene assigned.
- H2O + D-Glycero-D-manno-heptose1-7-bisphosphate -> Phosphate + D-Glycero-D-manno-heptose1-phosphate in the cytosol. D-glycero-beta-D-manno-heptose 1,7-bisphosphate 7-phosphohydrolase (EC 3.1.3.82), encoded by PCC8801_RS11300.
- ATP + D-Glycero-D-manno-heptose1-phosphate -> PPi + ADP-D-glycero-D-manno-heptose in the cytosol. ATP:D-glycero-beta-D-manno-heptose 1-phosphate adenylyltransferase (EC 2.7.7.70), no gene assigned.
- ADP-D-glycero-D-manno-heptose -> ADP-L-glycero-D-manno-heptose in the cytosol. ADP-D-glycero-D-manno-heptose 6-epimerase (EC 5.1.3.20), no gene assigned.
- H2O + Phosphoenolpyruvate + D-Arabinose5-phosphate -> Phosphate + 3-Deoxy-D-manno-octulosonate8-phosphate in the cytosol. phosphoenolpyruvate:D-arabinose-5-phosphate C-(1-carboxyvinyl)transferase (phosphate-hydrolysing, 2-carboxy-2-oxoethyl-forming) (EC 2.5.1.55, 4.1.2.16), no gene assigned.
- H2O + 3-Deoxy-D-manno-octulosonate8-phosphate -> Phosphate + KDO in the cytosol. 3-Deoxy-D-manno-octulosonate-8-phosphate 8-phosphohydrolase (EC 3.1.3.45), no gene assigned.
- CTP + KDO -> PPi + H+ + CMP-KDO in the cytosol. CTP:3-deoxy-D-manno-octulosonate cytidylyltransferase (EC 2.7.7.38), no gene assigned.